Organism: Caloramator australicus RC3. Proteins placed by automatic annotation (unreviewed entries).

Sub-pathway: acetate and pyruvate from L-glutamate
Step 1 of 4: methylaspartate mutase (EC 5.4.99.1). Genes: glmS (CAAU_1810, I7KV79), glmE (CAAU_1812, I7LHA6)
  (2S,3S)-3-methyl-L-aspartate = L-glutamate [RHEA:12857]
Step 2 of 4: methylaspartate ammonia-lyase (EC 4.3.1.2). Genes: CAAU_1813 (I7J5P0)
  (2S,3S)-3-methyl-L-aspartate = mesaconate + NH4(+) [RHEA:12829]

Pathway: L-glutamate degradation via mesaconate pathway (amino-acid degradation) in Caloramator australicus RC3.
